Organism: Vibrio cincinnatiensis DSM 19608. Proteins placed by automatic annotation (unreviewed entries).

Sub-pathway: XMP from xanthine
Step 1 of 1: xanthine phosphoribosyltransferase (EC 2.4.2.22); hypoxanthine phosphoribosyltransferase (EC 2.4.2.8). Genes: gpt (SAMN02745782_01114, A0A1T4MQW6)
  XMP + diphosphate = xanthine + 5-phospho-alpha-D-ribose 1-diphosphate [RHEA:10800]
  GMP + diphosphate = guanine + 5-phospho-alpha-D-ribose 1-diphosphate [RHEA:25424]
  IMP + diphosphate = hypoxanthine + 5-phospho-alpha-D-ribose 1-diphosphate [RHEA:17973]

Pathway: XMP biosynthesis via salvage pathway (purine metabolism) in Vibrio cincinnatiensis DSM 19608.
